Organism: Vibrio fluvialis PG41
Category: Metabolite Pathway / Metabolic
Propagated by homology from SMP0002036

Summary
E. coli K-12 can utilize six existing hexitols as source of carbon and energy. Hexitols can enter bacterial cell by specific phosphotransferase system, which is consisted of mannose permease IID component, mannose permease IIC component and PTS system mannose-specific EIIAB component. Sorbitol-6-phosphate will be converted to fructose 6-phosphate by sorbitol-6-phosphate dehydrogenase with cofactor NAD. Sorbitol-6-phosphate will be transformed into β-D-Fructose 6-phosphate spontaneously, which the later product will undergo glycolysis I.

Reactions among these elements
1. Fructose 6-phosphate <=> β-D-Fructose 6-phosphate

Proteins
Sorbitol-6-phosphate 2-dehydrogenase; Phosphocarrier protein HPr

Genes in the diagram
L910_0602, L910_0568, L910_0310, L910_0311, L910_0309

Compounds and other labels in the diagram
Fructose 6-phosphate; Hydrogen Ion; NAD; NADH; Sorbitol-6-phosphate; β-D-Fructose 6-phosphate

Pathway: D-Sorbitol Degradation II (SMP0341379)